Organism: Tomitella fengzijianii HY188, genome GCF_007559025.1 (Actinomycetota); 21 of 26 orthologous groups of one pathway present.

- AlaS, Alanyl-tRNA synthetase (COG0013; EC 6.1.1.7): FO059_RS09240 (WP_143908200.1, 886 aa)
- ArgS, Arginyl-tRNA synthetase (COG0018; EC 6.1.1.19): FO059_RS08010 (WP_143907821.1, 550 aa)
- AspS, Aspartyl-tRNA synthetase (COG0173; EC 6.1.1.12): FO059_RS09255 (WP_143910611.1, 604 aa)
- CysS, Cysteinyl-tRNA synthetase (COG0215; EC 6.1.1.16): FO059_RS03070 (WP_143906261.1, 473 aa), FO059_RS08695 (WP_143908030.1, 414 aa)
- GatA, Asp-tRNAAsn/Glu-tRNAGln amidotransferase A subunit or related amidase (COG0154; EC 6.3.5.7): FO059_RS02335 (WP_143906023.1, 458 aa), FO059_RS02920 (WP_143910376.1, 460 aa), FO059_RS05960 (WP_143907169.1, 471 aa), FO059_RS09535 (WP_143908299.1, 480 aa), FO059_RS11005 (WP_143908754.1, 494 aa), FO059_RS12660 (WP_143909271.1, 482 aa), FO059_RS17240 (WP_143910163.1, 478 aa)
- GatB, Asp-tRNAAsn/Glu-tRNAGln amidotransferase B subunit (COG0064): FO059_RS10970 (WP_143908744.1, 502 aa)
- GatC, Asp-tRNAAsn/Glu-tRNAGln amidotransferase C subunit (COG0721): FO059_RS11010 (WP_143910672.1, 99 aa)
- GRS1, Glycyl-tRNA synthetase (COG0423; EC 6.1.1.14): FO059_RS12620 (WP_143909257.1, 464 aa)
- HisS, Histidyl-tRNA synthetase (COG0124; EC 6.1.1.21): FO059_RS09720 (WP_143908363.1, 423 aa)
- IleS, Isoleucyl-tRNA synthetase (COG0060; EC 6.1.1.5): FO059_RS11725 (WP_268892831.1, 1064 aa)
- LeuS, Leucyl-tRNA synthetase (COG0495; EC 6.1.1.4): FO059_RS17820 (WP_235671155.1, 967 aa)
- LysU, Lysyl-tRNA synthetase (class II) (COG1190; EC 6.1.1.6): FO059_RS02985 (WP_268892895.1, 508 aa)
- MetG, Methionyl-tRNA synthetase (COG0143; EC 6.1.1.10): FO059_RS06555 (WP_143907361.1, 614 aa)
- PheS, Phenylalanyl-tRNA synthetase alpha subunit (COG0016; EC 6.1.1.20): FO059_RS11265 (WP_143908828.1, 355 aa)
- PheT, Phenylalanyl-tRNA synthetase beta subunit (COG0072; EC 6.1.1.20): FO059_RS11260 (WP_143908826.1, 828 aa)
- ProS, Prolyl-tRNA synthetase (COG0442; EC 6.1.1.15): FO059_RS10490 (WP_143908598.1, 586 aa)
- SerS, Seryl-tRNA synthetase (COG0172; EC 6.1.1.11): FO059_RS02090 (WP_143905952.1, 420 aa)
- TrpS, Tryptophanyl-tRNA synthetase (COG0180; EC 6.1.1.2): FO059_RS04510 (WP_143906731.1, 358 aa)
- TyrS, Tyrosyl-tRNA synthetase (COG0162; EC 6.1.1.1): FO059_RS11205 (WP_143908808.1, 425 aa)
- ThrS, Threonyl-tRNA synthetase (COG0441; EC 6.1.1.3): FO059_RS09830 (WP_143908390.1, 706 aa)
- ValS, Valyl-tRNA synthetase (COG0525; EC 6.1.1.9): FO059_RS12910 (WP_143909346.1, 910 aa)
Not found in this genome: AsnS (COG0017), GlyS (COG0751), GlyQ (COG0752), LysS (COG1384), SepRS (COG2024)

Pathway or system: Aminoacyl-tRNA synthetases.
